MapMan bin: Lipid metabolism > lipid degradation > fatty acid degradation > glyoxylate cycle
Species: Ceratophyllum demersum
Database: MapMan bin assignment (PLAZA 5.0)
Identifier: 5.7.3.6
Parent bin: Lipid metabolism > lipid degradation > fatty acid degradation
Child terms with annotated genes: Lipid metabolism > lipid degradation > fatty acid degradation > glyoxylate cycle > citrate synthase (1); Lipid metabolism > lipid degradation > fatty acid degradation > glyoxylate cycle > aconitase (3); Lipid metabolism > lipid degradation > fatty acid degradation > glyoxylate cycle > isocitrate lyase (3); Lipid metabolism > lipid degradation > fatty acid degradation > glyoxylate cycle > malate synthase (2); Lipid metabolism > lipid degradation > fatty acid degradation > glyoxylate cycle > peroxisomal NAD-dependent malate dehydrogenase (2); Lipid metabolism > lipid degradation > fatty acid degradation > glyoxylate cycle > acetate-malate shunt (2)

Lipid metabolism > lipid degradation > fatty acid degradation > glyoxylate cycle > citrate synthase (1):
CDE10G1091

Lipid metabolism > lipid degradation > fatty acid degradation > glyoxylate cycle > aconitase (3):
- CDE05G2406
- CDE05G1991
- CDE02G4165

Lipid metabolism > lipid degradation > fatty acid degradation > glyoxylate cycle > isocitrate lyase (3):
CDE05G2280 CDE11G0460 CDE11G1033

Lipid metabolism > lipid degradation > fatty acid degradation > glyoxylate cycle > malate synthase (2):
- CDE08G1017
- CDE09G0730

Lipid metabolism > lipid degradation > fatty acid degradation > glyoxylate cycle > peroxisomal NAD-dependent malate dehydrogenase (2):
- CDE04G1097
- CDE07G0395

Lipid metabolism > lipid degradation > fatty acid degradation > glyoxylate cycle > acetate-malate shunt (2):
CDE02G2115, CDE02G2743
